Oxidative phosphorylation in Taenia solium

Class: Energy metabolism. Proteins placed by automatic annotation (unreviewed entries).

Member: cytochrome-c oxidase (EC 7.1.1.9). Genes: COI (A8TVL8), cox1 (G8FVV0), COXI (Q2I7J4), Cox 1 (Q2WF68), Q8WD67, CO1 (Q9TDU2), COX1 (T2HR88)
  4 Fe(II)-[cytochrome c] + O2 + 8 H(+)(in) = 4 Fe(III)-[cytochrome c] + 2 H2O + 4 H(+)(out) [RHEA:11436]
